Polypeptide chain elongation in Trypanosoma brucei brucei TREU927

Class: Protein biosynthesis. Proteins placed by automatic annotation (unreviewed entries).

Other members. Genes: Tb10.70.2190 (Q38BA0)
